# Stat1
Organism: Rattus norvegicus (translated from human by orthology)
Evidence: text mining, prediction, high-throughput screens or automatic expansion of pathway diagrams; not curated as such by hand
Identifier: Q9QXK0

Text-mined or predicted regulation:
Phosphorylation at Tyr701 by Ifng [NCI-PID, REACH, RLIMS-P, Sparser; PMID 10707961, 11897494, 14517275, 14978237, 17986321, 17997851, 18566411, 18950705, 19041714, 19846878, 20087684, 20171739, 21429244, 22162832, 22178447, 22425562, 23285134, 23657944, 23840250, 24366643, 24777831, 25753288, 25950470, 26113305, 26467650, 26901336, 26934444, 27378243, 27570112, 28143527, 28430601, 28445952, 29751820, 29796172, 29925830, 31201357, 31678681, 31861612, 32290500, 33644712, 33731692, 9454765, 9649436]; Ifnb1 [REACH, Sparser; PMID 12068083, 17488182, 19174562, 22816309, 24166946, 25885435, 25892232, 32244308, 32351706, 34248923]; Cyld [NCI-PID; PMID 10848577, 12917689, 12917690, 12917691, 16543241, 16603398, 8565075, 8612133, 9915703]; A0A8I6A0L1 [NCI-PID; PMID 10848577, 12917689, 12917690, 12917691, 16543241, 16603398, 8565075, 8612133, 9915703]; A6JPB2 [Sparser; PMID 20171739, 22162832, 23285134, 24366643, 24777831, 26934444, 27378243, 28143527, 28445952]; A6JVI7 [NCI-PID; PMID 12138178, 16431927, 19171783]; A6J802 [REACH; PMID 12686553, 16953975, 29230038]; Ptpn6 [Reactome; PMID 10022928, 8524272]; Egf [BEL-Large-Corpus, REACH, Sparser; PMID 19168569, 22162832]; Lif [REACH; PMID 23122949, 28430601]; Parp9 [REACH, Sparser; PMID 24886089, 26654227]; Tnf [REACH, Sparser; PMID 28676732, 31900460]; Osm [REACH, Sparser; PMID 25986861, 32864202]; A6JJR8 [NCI-PID; PMID 10201984]; A6HL40 [Reactome; PMID 12754505]; Il10 [REACH; PMID 25762897]; Gas6 [REACH, Sparser; PMID 27406916]; Rhoh [REACH; PMID 20738848]; Ifnl1 [REACH; PMID 28659914]; Ifnl3 [REACH; PMID 28659914]; A6JJ80 [REACH; PMID 26677135]; Ppp3r1 [REACH, Sparser; PMID 25950470]; A6I2Q1 [REACH; PMID 25812014]; Prkdc [REACH; PMID 25812014]; Tlr3 [REACH; PMID 29230038]; Lpl [REACH; PMID 15994321]; Pias2 [REACH; PMID 28471454]; A0A8I6A5V4 [REACH; PMID 32341343]; Il18 [REACH; PMID 32341343]; Cdk1 [REACH; PMID 32209571]; Tp53 [REACH; PMID 31506076]; Dapk3 [REACH; PMID 33767426]; Sting1 [REACH; PMID 33767426]; Il11 [REACH; PMID 22235337]; Casc3 [REACH; PMID 30967527]; F7FJ32 [REACH; PMID 19609277]; Il4 [Sparser; PMID 30291166]; Il13 [Sparser; PMID 30291166]; Serpine1 [Sparser; PMID 27659097]; LOC120103158 [Sparser; PMID 22306001]; Ifna4l1 [Sparser; PMID 22306001]; LOC120103159 [Sparser; PMID 22306001]; A0A8I6AEQ7 [Sparser; PMID 22306001]; Ifna1 [Sparser; PMID 22306001]; A0A8I6ANZ6 [Sparser; PMID 22306001]; A0A8I6A4N8 [Sparser; PMID 22306001]; A0A8I5ZN08 [Sparser; PMID 22306001]; A6KRA3 [Sparser; PMID 22306001]; LOC120103164 [Sparser; PMID 22306001]; Adam17 [Sparser; PMID 29686406]; A6I997 [Sparser; PMID 26168835]; Ntm [Sparser; PMID 30952894]; Tgfb1 [Sparser; PMID 29751820]; Rsad2 [Sparser; PMID 27385120]; Tor1a [Sparser; PMID 27862996]; Il6 [Sparser; PMID 17997851]; Alk [Li2012]; Cep43 [Reactome]; F7EYG9 [REACH]
Phosphorylation at Ser727 by Ifng [BEL-Large-Corpus, REACH, RLIMS-P, Sparser; PMID 10645003, 10707961, 11960596, 11972023, 12725866, 15051500, 17947699, 18566411, 20087684, 22162832, 22823229, 23013371, 23352233, 23562842, 23840250, 24366643, 24443556, 24608040, 24777831, 25753288, 25950470, 26113305, 26677135, 27378243, 29662014, 29751820, 31202985, 31495563, 31678681, 31717492, 9649436]; Cyld [NCI-PID; PMID 10848577, 12917689, 12917690, 12917691, 16543241, 16603398, 8565075, 8612133, 9915703]; A0A8I6A0L1 [NCI-PID; PMID 10848577, 12917689, 12917690, 12917691, 16543241, 16603398, 8565075, 8612133, 9915703]; A6JPB2 [Sparser; PMID 22162832, 23352233, 24443556, 24608040, 24777831, 26113305, 27378243]; Ifnb1 [REACH, Sparser; PMID 12068083, 22194884, 23352233, 23933255, 25892232, 26353965]; Tnf [REACH, Sparser; PMID 14516727, 19393330, 20173389, 31717492]; Egf [REACH, Sparser; PMID 22162832, 28542650, 31717492]; A6J802 [REACH, Sparser; PMID 16953975, 29071017]; A0A8I6AM21 [REACH, Sparser; PMID 17785783, 25848864]; A0A0G2K100 [REACH, RLIMS-P, Sparser; PMID 16516295, 23597922]; A6HTX4 [REACH, Sparser; PMID 15585657, 30275408]; Slc2a1 [REACH, Sparser; PMID 20504369, 34560245]; Jak2 [REACH; PMID 19508864]; Tyk2 [REACH, Sparser; PMID 32694928]; Mapk8 [REACH; PMID 14963018]; A6JJ80 [REACH; PMID 26677135]; Ppp3r1 [REACH, Sparser; PMID 25950470]; Lif [REACH; PMID 23122949]; Lpl [REACH; PMID 15994321]; Osm [REACH, Sparser; PMID 28560754]; A0A8I6A5V4 [REACH; PMID 12051728]; Casc3 [REACH; PMID 30967527]; F7FJ32 [REACH; PMID 19609277]; Il13 [REACH, Sparser; PMID 20861348]; LOC120103158 [RLIMS-P; PMID 22435755]; Ifna4l1 [RLIMS-P; PMID 22435755]; LOC120103159 [RLIMS-P; PMID 22435755]; A0A8I6AEQ7 [RLIMS-P; PMID 22435755]; Ifna1 [RLIMS-P; PMID 22435755]; A0A8I6ANZ6 [RLIMS-P; PMID 22435755]; A0A8I6A4N8 [RLIMS-P; PMID 22435755]; A0A8I5ZN08 [RLIMS-P; PMID 22435755]; A6KRA3 [RLIMS-P; PMID 22435755]; LOC120103164 [RLIMS-P; PMID 22435755]; Adam17 [Sparser; PMID 19393330]; Tgfb1 [Sparser; PMID 29751820]; Tor1a [REACH, Sparser; PMID 27862996]; Tlr2 [REACH; PMID 16953975]; Rit1 [REACH; PMID 18957053]; Pik3ca [REACH; PMID 25753288]; Map2k1 [REACH; PMID 14963018]; Irak1 [REACH; PMID 12856330]; Mtor [REACH, Sparser; PMID 27966526]; Pa2g4 [REACH; PMID 18378670]; Ptk2b [REACH; PMID 11929133]; A0A8I5Y5L2 [REACH; PMID 28139375]; A6KIJ0 [REACH; PMID 31495563]; A0A8I6A9R5 [REACH; PMID 34878838]; Cdk9 [Sparser; PMID 23352233]; A6JLG1 [Sparser; PMID 19174562]; Kcna3 [Sparser; PMID 28651603]; Duox1 [Sparser; PMID 10707961]; Pcsk7 [Sparser; PMID 28262979]; Gsk3b [KEA; PMID 17570479]; Ptpn2 [Reactome]